Valine, leucine, and isoleucine metabolism in Planktothrix tepida PCC 9214
Subsystem of EMBL GEMs Planktothrix tepida PCC 9214, a genome-scale metabolic model of Planktothrix tepida PCC 9214. It holds 19 reactions and 17 genes.
The model file names no subsystems; reactions are grouped by the subsystem or pathway that their identifiers have in BiGG, VMH, KEGG or MetaCyc, so a group may be only a fragment of its pathway.

1. 3-hydroxyisobutyryl-CoA hydrolase (3HBCOAHL), EC 3.1.2.4
   H2O + (S)-3-Hydroxyisobutyryl-CoA -> CoA + H+ + 3-Hydroxy-2-methylpropanoate  (cytosol)

2. 3-hydroxyisobutyrate dehydrogenase (HIBDkt), EC 1.1.1.35
   NAD+ + 3-Hydroxy-2-methylpropanoate -> H+ + NADH + (S)-Methylmalonate semialdehyde  (cytosol)
   Genes: WP_072717706.1

3. Acyl CoA dehydrogenase  isobutyryl CoA (ACOADH2), EC 1.3.99.2
   O2 + 2 Isobutyryl-CoA -> 2 H2O + 2 2-Methylprop-2-enoyl-CoA  (cytosol)
   Genes: WP_072720632.1

4. Dihydroxy-acid dehydratase (2,3-dihydroxy-3-methylbutanoate) (DHAD1), EC 4.2.1.9
   (R)-2,3-Dihydroxy-3-methylbutanoate -> 3-Methyl-2-oxobutanoate + H2O  (cytosol)
   Genes: WP_072719163.1 or WP_072719434.1

5. 2-isopropylmalate synthase (IPPS), EC 2.3.3.13
   3-Methyl-2-oxobutanoate + Acetyl-CoA + H2O -> 3-Carboxy-3-hydroxy-4-methylpentanoate + CoA + H+  (cytosol)
   Genes: WP_072720398.1 or WP_083580060.1

6. 2-isopropylmalate hydratase (IPPMIb), EC 4.2.1.33
   2-Isopropylmaleate + H2O <-> 3-Carboxy-3-hydroxy-4-methylpentanoate  (cytosol)
   Genes: WP_072717930.1 and WP_072717931.1

7. Valine transaminase (VALTA), EC 2.6.1.6
   2-Oxoglutarate + L-Valine <-> 3-Methyl-2-oxobutanoate + L-Glutamate  (cytosol)
   Genes: WP_072720767.1

8. Valine-pyruvate aminotransferase (VPAMTr), EC 2.6.1.66
   3-Methyl-2-oxobutanoate + L-Alanine -> Pyruvate + L-Valine  (cytosol)
   Genes: WP_072719100.1

9. 2-aceto-2-hydroxybutanoate synthase (ACHBS), EC 2.2.1.6
   2-Oxobutanoate + H+ + Pyruvate -> (S)-2-Aceto-2-hydroxybutanoate + CO2  (cytosol)
   Genes: WP_072717509.1 and WP_072719663.1 and WP_072722684.1

10. Ketol-acid reductoisomerase (2-Acetolactate) (KARA2), EC 1.1.1.86
   (S)-2-Aceto-2-hydroxybutanoate + H+ + NADPH <-> (R)-2,3-Dihydroxy-3-methylpentanoate + NADP+  (cytosol)
   Genes: WP_072720479.1

11. Dihydroxy-acid dehydratase (2,3-dihydroxy-3-methylpentanoate) (DHAD2), EC 4.2.1.9
   (R)-2,3-Dihydroxy-3-methylpentanoate -> (S)-3-Methyl-2-oxopentanoate + H2O  (cytosol)
   Genes: WP_072719163.1 or WP_072719434.1

12. Isoleucine transaminase (ILETA), EC 2.6.1.42
   2-Oxoglutarate + L-Isoleucine <-> (S)-3-Methyl-2-oxopentanoate + L-Glutamate  (cytosol)
   Genes: WP_072720767.1

13. Leucine transaminase (LEUTA), EC 2.6.1.67
   2-Oxoglutarate + L-Leucine <-> 4-Methyl-2-oxopentanoate + L-Glutamate  (cytosol)
   Genes: WP_072720767.1

14. Acetolactate synthase (ACLS), EC 2.2.1.6
   H+ + 2 Pyruvate -> (S)-2-Acetolactate + CO2  (cytosol)
   Genes: WP_072717509.1 and WP_072719663.1 and WP_072722684.1

15. Ketol-acid reductoisomerase (2,3-dihydroxy-3-methylbutanoate) (KARA1), EC 1.1.1.86
   (R)-2,3-Dihydroxy-3-methylbutanoate + NADP+ <-> (S)-2-Acetolactate + H+ + NADPH  (cytosol)
   Genes: WP_072720479.1

16. 3-isopropylmalate dehydrogenase (IPMD), EC 1.1.1.85
   3-Carboxy-2-hydroxy-4-methylpentanoate + NAD+ -> 3-Carboxy-4-methyl-2-oxopentanoate + H+ + NADH  (cytosol)
   Genes: WP_072718574.1 or WP_072722397.1

17. 2-Oxo-4-methyl-3-carboxypentanoate decarboxylation (OMCDC), EC 1.1.1.85
   3-Carboxy-4-methyl-2-oxopentanoate + H+ -> 4-Methyl-2-oxopentanoate + CO2  (cytosol)
   Genes: WP_072722397.1 (can also be spontaneous)

18. 3-isopropylmalate dehydratase (IPPMIa), EC 4.2.1.33
   3-Carboxy-2-hydroxy-4-methylpentanoate <-> 2-Isopropylmaleate + H2O  (cytosol)
   Genes: WP_072717930.1 and WP_072717931.1

19. L-threonine deaminase (THRD_L), EC 4.3.1.19
   L-Threonine -> 2-Oxobutanoate + Ammonium  (cytosol)
   Genes: WP_072718576.1

Genes: WP_072717509.1, WP_072719663.1, WP_072722684.1, WP_072720632.1, WP_072719163.1, WP_072719434.1, WP_072717706.1, WP_072720767.1, WP_072718574.1, WP_072722397.1, WP_072717930.1, WP_072717931.1, WP_072720398.1, WP_083580060.1, WP_072720479.1, WP_072718576.1, WP_072719100.1